ADP-L-glycero-beta-D-manno-heptose biosynthesis in Mesorhizobium tamadayense

Class: Nucleotide-sugar biosynthesis. Proteins placed by automatic annotation (unreviewed entries).

Sub-pathway: ADP-L-glycero-beta-D-manno-heptose from D-glycero-beta-D-manno-heptose 7-phosphate
Step 1 of 4: D-glycero-beta-D-manno-heptose-7-phosphate kinase (EC 2.7.1.167); D-glycero-beta-D-manno-heptose 1-phosphate adenylyltransferase (EC 2.7.7.70). Genes: rfaE1 (EH240_25150, A0A3P3F9F1)
  D-glycero-beta-D-manno-heptose 7-phosphate + ATP = D-glycero-beta-D-manno-heptose 1,7-bisphosphate + ADP + H(+) [RHEA:27473]
  D-glycero-beta-D-manno-heptose 1-phosphate + ATP + H(+) = ADP-D-glycero-beta-D-manno-heptose + diphosphate [RHEA:27465]
Step 4 of 4: ADP-glyceromanno-heptose 6-epimerase (EC 5.1.3.20). Genes: hldD (EH240_25160, A0A3P3F9E6)
  ADP-D-glycero-beta-D-manno-heptose = ADP-L-glycero-beta-D-manno-heptose [RHEA:17577]
